Lipoprotein biosynthesis (diacylglyceryl transfer) in Nesterenkonia sandarakina

Class: Protein modification. Proteins placed by automatic annotation (unreviewed entries).

Member: phosphatidylglycerol--prolipoprotein diacylglyceryl transferase (EC 2.5.1.145). Genes: lgt (BCL67_111115, A0A2T0YHU0), lgt (HNR11_001879, A0A7Z0J3I4)
  L-cysteinyl-[prolipoprotein] + a 1,2-diacyl-sn-glycero-3-phospho-(1'-sn-glycerol) = an S-1,2-diacyl-sn-glyceryl-L-cysteinyl-[prolipoprotein] + sn-glycerol 1-phosphate + H(+) [RHEA:56712]
